Organism: Pontibacter diazotrophicus. Proteins placed by automatic annotation (unreviewed entries).

Member: dTDP-4-dehydrorhamnose 3,5-epimerase (EC 5.1.3.13). Genes: rfbC (DXT99_18185, A0A3D8L8G0), rfbC (DXT99_08545, A0A3D8LDP5)
  dTDP-4-dehydro-6-deoxy-alpha-D-glucose = dTDP-4-dehydro-beta-L-rhamnose [RHEA:16969]
Member: dTDP-4-dehydrorhamnose reductase (EC 1.1.1.133). Genes: DXT99_10625 (A0A3D8LCF2)
  dTDP-beta-L-rhamnose + NADP(+) = dTDP-4-dehydro-beta-L-rhamnose + NADPH + H(+) [RHEA:21796]

Pathway: dTDP-L-rhamnose biosynthesis (carbohydrate biosynthesis) in Pontibacter diazotrophicus.
